Organism: Avicennia marina
Source: MapMan bin assignment (PLAZA 5.0)

Genes assigned to this bin (6):
MSTRG.543, MSTRG.15547, MSTRG.13332, MSTRG.24055, MSTRG.3274, MSTRG.24056

MapMan bin: Lipid metabolism > fatty acid biosynthesis > endoplasmic reticulum-localized fatty acid elongase (FAE) system > fatty acid elongation complex > 3-ketoacyl-CoA reductase (KCR)
Identifier: 5.1.6.1.1
Parent bin: Lipid metabolism > fatty acid biosynthesis > endoplasmic reticulum-localized fatty acid elongase (FAE) system > fatty acid elongation complex
